Galactose metabolism in Cytobacillus kochii

Class: Carbohydrate metabolism. Proteins placed by automatic annotation (unreviewed entries).

Member: UDP-glucose 4-epimerase (EC 5.1.3.2). Genes: galE (CKF48_15195, A0A248TJZ2)
  UDP-alpha-D-glucose = UDP-alpha-D-galactose [RHEA:22168]
